A KEGG organism pathway
Organism: Buteo buteo (common buzzard) (Eukaryotes > Animals > Birds > Accipitriformes)
Projected from a reference pathway through KEGG orthologs, so not all of it need apply to this organism.
Only part of this genome's gene assignments is listed here.

[Interactions and regulation (reference wiring, genes placed by orthology)]
- RFNG/MFNG/LFNG activates and inhibits NOTCH1/NOTCH2/NOTCH3.
- NOTCH1/NOTCH2/NOTCH3 activates DTX3L group (DTX3L, DTX2, DTX1, DTX4).
- NOTCH1/NOTCH2/NOTCH3 is linked to RBPJ/RBPJL via Notch intracellular domain.
- RBPJ/RBPJL induces expression of HES4/HES1 and HEY1/HEY2/HEYL.
- RBPJ/RBPJL binds SNW1.
- DLL4/DLL1 activates NOTCH1/NOTCH2/NOTCH3.
- JAG1/JAG2 activates and inhibits NOTCH1/NOTCH2/NOTCH3.
- ADAM17 activates NOTCH1/NOTCH2/NOTCH3.
- NUMBL/NUMB inhibits NOTCH1/NOTCH2/NOTCH3.
- ITCH inhibits NOTCH1/NOTCH2/NOTCH3 by ubiquitination.
- The complex of APH1A/142026643 [APH1] + PSEN1/PSEN2 + NCSTN activates NOTCH1/NOTCH2/NOTCH3.
- EP300 group (EP300, CREBBP, KAT2A, KAT2B) activates RBPJ/RBPJL.
- DVL1/DVL3 inhibits NOTCH1/NOTCH2/NOTCH3.
- SPEN inhibits RBPJ/RBPJL.
- The complex of HDAC2/HDAC1 + CTBP2/CTBP1/142044570 [CTBP] inhibits RBPJ/RBPJL.
- HES4/HES1 inhibits RBPJ/RBPJL.
- HDAC2/HDAC1 inhibits RBPJ/RBPJL.
- The complex of HDAC2/HDAC1 + NCOR2 inhibits RBPJ/RBPJL.
- ATXN1L/ATXN1 inhibits RBPJ/RBPJL.

[Genes]
- DVL1 (142030846): segment polarity protein dishevelled [K02353]
- DVL3 (142032651): segment polarity protein dishevelled [K02353]
- NOTCH1 (142043502): Notch 1 [K02599]
- CTBP2 (142030425): C-terminal binding protein [K04496; EC 1.1.1.428]
- CTBP1 (142043652): C-terminal binding protein [K04496; EC 1.1.1.428]
- 142044570: C-terminal binding protein [K04496; EC 1.1.1.428]
- EP300 (142041979): histone acetyltransferase p300 [K04498; EC 2.3.1.48]
- CREBBP (142045690): CREB-binding protein isoform X1 [K04498; EC 2.3.1.48]
- PSEN1 (142032212): presenilin 1 [K04505; EC 3.4.23.-]
- PSEN2 (142037865): presenilin 2 [K04522; EC 3.4.23.-]
- ITCH (142045321): E3 ubiquitin-protein ligase Itchy homolog isoform X1 [K05632; EC 2.3.2.26]
- RFNG (142038579): fringe [K05948; EC 2.4.1.222]
- MFNG (142041771): fringe [K05948; EC 2.4.1.222]
- LFNG (142045194): fringe [K05948; EC 2.4.1.222]
- DLL4 (142032265): delta [K06051]
- DLL1 (142038187): delta [K06051]
- JAG1 (142034363): jagged-1 [K06052]
- RBPJ (142029350): recombining binding protein suppressor of hairless [K06053]
- RBPJL (142037695): recombining binding protein suppressor of hairless [K06053]
- HES4 (142031563): hairy and enhancer of split 1 [K06054]
- HES1 (142033343): hairy and enhancer of split 1 [K06054]
- NUMBL (142026971): numb [K06057]
- NUMB (142032214): numb [K06057]
- DTX3L (142031433): deltex [K06058; EC 2.3.2.27]
- DTX2 (142033009): deltex [K06058; EC 2.3.2.27]
- DTX1 (142036465): deltex [K06058; EC 2.3.2.27]
- DTX4 (142040564): deltex [K06058; EC 2.3.2.27]
- ADAM17 (142040853): disintegrin and metalloproteinase domain-containing protein 17 [K06059; EC 3.4.24.86]
- KAT2A (142034798): histone acetyltransferase [K06062; EC 2.3.1.48]
- KAT2B (142042285): histone acetyltransferase [K06062; EC 2.3.1.48]
- SNW1 (142032028): SNW domain-containing protein 1 [K06063]
- NCOR2 (142037239): nuclear receptor co-repressor 2 [K06065]
- HDAC2 (142039811): histone deacetylase 1/2 [K06067; EC 3.5.1.98]
- HDAC1 (142040068): histone deacetylase 1/2 [K06067; EC 3.5.1.98]
- NCSTN (142037013): nicastrin [K06171]
- 142026643: gamma-secretase subunit APH-1 [K06172]
- APH1A (142036984): gamma-secretase subunit APH-1 [K06172]
- HEY1 (142029500): hairy and enhancer of split related with YRPW motif [K09091]
- HEY2 (142039862): hairy and enhancer of split related with YRPW motif [K09091]
- HEYL (142040101): hairy and enhancer of split related with YRPW motif [K09091]
- NOTCH2 (142035836): Notch 2 [K20994]
- NOTCH3 (142029970): Notch 3 [K20995]
- JAG2 (142031882): jagged-2 [K21635]
- ATXN1L (142036506): ataxin-1 [K23616]
- ATXN1 (142042307): ataxin-1 [K23616]
- SPEN (142030979): Msx2-interacting protein [K25100]

This pathway is Notch signaling pathway - Buteo buteo (common buzzard).
KEGG pathway bbut04330
Class: Environmental Information Processing > Signal transduction
